UMP biosynthesis via de novo pathway in Alysiella crassa

Class: Pyrimidine metabolism. Proteins placed by automatic annotation (unreviewed entries).

Sub-pathway: (S)-dihydroorotate from bicarbonate
Step 1 of 3: carbamoyl-phosphate synthase (glutamine-hydrolyzing) (EC 6.3.5.5); glutaminase (EC 3.5.1.2). Genes: carA (NCTC10283_02154, A0A376BW74)
  hydrogencarbonate + L-glutamine + 2 ATP + H2O = carbamoyl phosphate + L-glutamate + 2 ADP + phosphate + 2 H(+) [RHEA:18633]
  L-glutamine + H2O = L-glutamate + NH4(+) [RHEA:15889]
Step 1 of 3: carbamoyl-phosphate synthase (glutamine-hydrolyzing) (EC 6.3.5.5); carbamoyl-phosphate synthase (ammonia) (EC 6.3.4.16). Genes: carB (NCTC10283_02265, A0A376BWH6)
  hydrogencarbonate + L-glutamine + 2 ATP + H2O = carbamoyl phosphate + L-glutamate + 2 ADP + phosphate + 2 H(+) [RHEA:18633]
  hydrogencarbonate + NH4(+) + 2 ATP = carbamoyl phosphate + 2 ADP + phosphate + 2 H(+) [RHEA:18029]
Step 2 of 3: aspartate carbamoyltransferase (EC 2.1.3.2). Genes: pyrB (NCTC10283_02708, A0A376BVV4)
  carbamoyl phosphate + L-aspartate = N-carbamoyl-L-aspartate + phosphate + H(+) [RHEA:20013]
Step 3 of 3: dihydroorotase (EC 3.5.2.3). Genes: pyrC (NCTC10283_01838, A0A376BVB5)
  (S)-dihydroorotate + H2O = N-carbamoyl-L-aspartate + H(+) [RHEA:24296]

Sub-pathway: orotate from (S)-dihydroorotate (quinone route)
Step 1 of 1: dihydroorotate dehydrogenase (quinone) (EC 1.3.5.2). Genes: pyrD (NCTC10283_00215, A0A376BKJ7)
  (S)-dihydroorotate + a quinone = orotate + a quinol [RHEA:30187]

Sub-pathway: UMP from orotate
Step 1 of 2: orotate phosphoribosyltransferase (EC 2.4.2.10). Genes: pyrE (NCTC10283_01823, A0A376BTL5)
  orotidine 5'-phosphate + diphosphate = orotate + 5-phospho-alpha-D-ribose 1-diphosphate [RHEA:10380]
Step 2 of 2: orotidine-5'-phosphate decarboxylase (EC 4.1.1.23). Genes: pyrF (NCTC10283_02346, A0A376BVF5)
  orotidine 5'-phosphate + H(+) = UMP + CO2 [RHEA:11596]
